N(7)-methylguanine-tRNA biosynthesis in Streptomyces caatingaensis

Class: tRNA modification. Proteins placed by automatic annotation (unreviewed entries).

Member: tRNA (guanine(46)-N(7))-methyltransferase (EC 2.1.1.33). Genes: trmB (AC230_28790, A0A0K9X764)
  guanosine(46) in tRNA + S-adenosyl-L-methionine = N(7)-methylguanosine(46) in tRNA + S-adenosyl-L-homocysteine [RHEA:42708]
